Protein translocation > peroxisome > PEX19 insertion system > membrane anchor component PEX3
Magnolia biondii, MapMan bin assignment (PLAZA 5.0)

Identifier: 23.4.2.2
Parent bin: Protein translocation > peroxisome > PEX19 insertion system

Genes assigned to this bin (3):
- MBI16_g47222_MAGBIO
- MBI10_g07297_MAGBIO
- MBI16_g47372_MAGBIO
